Butanoate metabolism in Sphingorhabdus marina DSM 22363
Subsystem of EMBL GEMs Sphingorhabdus marina DSM 22363, a genome-scale metabolic model of Sphingorhabdus marina DSM 22363. It holds 3 reactions and 2 genes.
The model file names no subsystems; reactions are grouped by the subsystem or pathway that their identifiers have in BiGG, VMH, KEGG or MetaCyc, so a group may be only a fragment of its pathway.

1. Acetoin dehydrogenase, EC 1.1.1.303
   Nicotinamide adenine dinucleotide + R Acetoin -> H+ + Nicotinamide adenine dinucleotide - reduced + Diacetyl  (cytosol)
   Genes: WP_074203385.1

2. Acetoin dehydrogenase
   Nicotinamide adenine dinucleotide phosphate + R Acetoin -> H+ + Nicotinamide adenine dinucleotide phosphate - reduced + Diacetyl  (cytosol)
   Genes: WP_074203385.1

3. HCO3 equilibration reaction, EC 4.2.1.1
   CO2 + H2O <-> H+ + Bicarbonate  (cytosol)
   Genes: WP_074205531.1 (can also be spontaneous)